Steroid biosynthesis - Trifolium pratense (red clover)
KEGG pathway tpra00100
Organism: Trifolium pratense (red clover) (Eukaryotes > Plants > Eudicots > Pea family)
Genes are placed on KEGG's reference pathway by orthology. The organism may not use every step.
Class: Metabolism > Lipid metabolism

[Phytosterol biosynthesis, squalene 2,3-epoxide => campesterol/sitosterol (module M00917, complete in this genome)]
Step 1: (S)-2,3-Epoxysqualene <=> Cycloartenol (R03200, EC 5.4.99.8). Catalysed by cycloartenol synthase: 123904010, 123909941, 123911629.
Step 2: Cycloartenol => 24-Methylidenecycloartanol. Cycloartenol + S-Adenosyl-L-methionine <=> 24-Methylidenecycloartanol + S-Adenosyl-L-homocysteine (R07481, EC 2.1.1.41). Catalysed by sterol 24-C-methyltransferase: 123913735.
Step 3: 24-Methylidenecycloartanol => 3beta-Hydroxy-4beta,14alpha-dimethyl-9beta,19-cyclo-5alpha-ergost-24(24(1))-en-4alpha-carboxylate. 24-Methylidenecycloartanol + 6 Ferrocytochrome b5 + 3 Oxygen + 6 H+ <=> 3beta-Hydroxy-4beta,14alpha-dimethyl-9beta,19-cyclo-5alpha-ergost-24(24(1))-en-4alpha-carboxylate + 6 Ferricytochrome b5 + 4 H2O (R12377, EC 1.14.18.10). Catalysed by plant 4,4-dimethylsterol C-4alpha-methyl-monooxygenase: 123887250.
Step 4: 3beta-Hydroxy-4beta,14alpha-dimethyl-9beta,19-cyclo-5alpha-ergost-24(24(1))-en-4alpha-carboxylate => Cycloeucalenone. 3beta-Hydroxy-4beta,14alpha-dimethyl-9beta,19-cyclo-5alpha-ergost-24(24(1))-en-4alpha-carboxylate + NAD+ <=> Cycloeucalenone + NADH + CO2 + H+ (R12371, EC 1.1.1.418). Catalysed by plant 3beta-hydroxysteroid-4alpha-carboxylate 3-dehydrogenase: 123897995, 123916902.
Step 5: Cycloeucalenone => Cycloeucalenol. Reaction R12399. No gene is listed for this step.
Step 6: Cycloeucalenol <=> Obtusifoliol (R03775, EC 5.5.1.9). Catalysed by cycloeucalenol cycloisomerase: 123897010.
Step 7: Obtusifoliol => 4alpha-Methyl-5alpha-ergosta-8,14,24(28)-trien-3beta-ol. Obtusifoliol + 3 [Reduced NADPH---hemoprotein reductase] + 3 Oxygen <=> 4alpha-Methyl-5alpha-ergosta-8,14,24(28)-trien-3beta-ol + Formate + 3 [Oxidized NADPH---hemoprotein reductase] + 4 H2O (R05731, EC 1.14.14.154). Catalysed by sterol 14alpha-demethylase: 123883389.
Step 8: 4alpha-Methyl-5alpha-ergosta-8,14,24(28)-trien-3beta-ol => 4alpha-Methylfecosterol. 4alpha-Methyl-5alpha-ergosta-8,14,24(28)-trien-3beta-ol + NADPH + H+ <=> 4alpha-Methylfecosterol + NADP+ (R07483, EC 1.3.1.70). Catalysed by Delta14-sterol reductase: 123902709, 123904252.
Step 9: 4alpha-Methylfecosterol <=> 24-Methylenelophenol (R07484, EC 5.3.3.5). Catalysed by cholestenol Delta-isomerase: 123884162, 123884163, 123884400.
Step 10: 24-Methylenelophenol => 24-Ethylidenelophenol. S-Adenosyl-L-methionine + 24-Methylenelophenol <=> S-Adenosyl-L-homocysteine + 24-Ethylidenelophenol (R05776, EC 2.1.1.143). Catalysed by 24-methylenesterol C-methyltransferase: 123899318.
Step 11: 24-Ethylidenelophenol => 4alpha-Carboxy-stigmasta-7,24(24(1))-dien-3beta-ol. 24-Ethylidenelophenol + 6 Ferrocytochrome b5 + 3 Oxygen + 6 H+ <=> 4alpha-Carboxy-stigmasta-7,24(24(1))-dien-3beta-ol + 6 Ferricytochrome b5 + 4 H2O (R12379, EC 1.14.18.11). Catalysed by plant 4alpha-monomethylsterol monooxygenase: 123895575, 123898285, 123906764.
Step 12: 4alpha-Carboxy-stigmasta-7,24(24(1))-dien-3beta-ol => Avenastenone. 4alpha-Carboxy-stigmasta-7,24(24(1))-dien-3beta-ol + NAD+ <=> Avenastenone + NADH + CO2 + H+ (R12376, EC 1.1.1.418). Catalysed by plant 3beta-hydroxysteroid-4alpha-carboxylate 3-dehydrogenase: 123897995, 123916902.
Step 13: Avenastenone => Delta7-Avenasterol. Reaction R12401. No gene is listed for this step.
Step 14: Delta7-Avenasterol => 5-Dehydroavenasterol. Delta7-Avenasterol + 2 Ferrocytochrome b5 + Oxygen + 2 H+ <=> 5-Dehydroavenasterol + 2 Ferricytochrome b5 + 2 H2O (R07486, EC 1.14.19.20). Catalysed by Delta7-sterol 5-desaturase: 123910904.
Step 15: 5-Dehydroavenasterol <=> Isofucosterol (R07487, EC 1.3.1.21). Catalysed by 7-dehydrocholesterol reductase: 123906046.
Step 16: Isofucosterol => beta-Sitosterol. Isofucosterol + NADPH + H+ <=> beta-Sitosterol + NADP+ (R07488, EC 1.3.1.-). Catalysed by Delta24-sterol reductase: 123917714.
Step 17: From the product of step 9: 24-Methylenelophenol => 3beta-Hydroxyergosta-7,24(24(1))-dien-4alpha-carboxylate. 24-Methylenelophenol + 6 Ferrocytochrome b5 + 3 Oxygen + 6 H+ <=> 3beta-Hydroxyergosta-7,24(24(1))-dien-4alpha-carboxylate + 6 Ferricytochrome b5 + 4 H2O (R12378, EC 1.14.18.11). Catalysed by plant 4alpha-monomethylsterol monooxygenase: 123895575, 123898285, 123906764.
Step 18: 3beta-Hydroxyergosta-7,24(24(1))-dien-4alpha-carboxylate => Episterone. 3beta-Hydroxyergosta-7,24(24(1))-dien-4alpha-carboxylate + NAD+ <=> Episterone + NADH + CO2 + H+ (R12375, EC 1.1.1.418). Catalysed by plant 3beta-hydroxysteroid-4alpha-carboxylate 3-dehydrogenase: 123897995, 123916902.
Step 19: Episterone => Episterol. Reaction R12400. No gene is listed for this step.
Step 20: Episterol => 5-Dehydroepisterol. Episterol + 2 Ferrocytochrome b5 + Oxygen + 2 H+ <=> 5-Dehydroepisterol + 2 Ferricytochrome b5 + 2 H2O (R07491, EC 1.14.19.20). Catalysed by Delta7-sterol 5-desaturase: 123910904.
Step 21: 5-Dehydroepisterol <=> 24-Methylenecholesterol (R07492, EC 1.3.1.21). Catalysed by 7-dehydrocholesterol reductase: 123906046.
Step 22: 24-Methylenecholesterol => Campesterol. 24-Methylenecholesterol + NADPH + H+ <=> Campesterol + NADP+ (R07493, EC 1.3.1.-). Catalysed by Delta24-sterol reductase: 123917714.

[Cholesterol biosynthesis, FPP => cholesterol (module M00101, partly present)]
Step 1: trans,trans-Farnesyl diphosphate => Presqualene diphosphate. 2 trans,trans-Farnesyl diphosphate <=> Diphosphate + Presqualene diphosphate (R00702, EC 2.5.1.21). Catalysed by farnesyl-diphosphate farnesyltransferase: 123912688.
Step 2: Presqualene diphosphate => Squalene. Presqualene diphosphate + NADPH + H+ <=> Diphosphate + Squalene + NADP+ (R02872, EC 2.5.1.21). Catalysed by farnesyl-diphosphate farnesyltransferase: 123912688.
Step 3: Squalene => (S)-2,3-Epoxysqualene. Squalene + Oxygen + [Reduced NADPH---hemoprotein reductase] <=> (S)-2,3-Epoxysqualene + [Oxidized NADPH---hemoprotein reductase] + H2O (R02874, EC 1.14.14.17). Catalysed by squalene monooxygenase: 123894256, 123909109, 123917289, 123918094, 123918096.
Step 4: (S)-2,3-Epoxysqualene => Lanosterol. Reaction R03199. No gene is listed for this step.
Step 5: Lanosterol => 4,4-Dimethyl-5alpha-cholesta-8,14,24-trien-3beta-ol. Lanosterol + 3 [Reduced NADPH---hemoprotein reductase] + 3 Oxygen <=> 4,4-Dimethyl-5alpha-cholesta-8,14,24-trien-3beta-ol + Formate + 3 [Oxidized NADPH---hemoprotein reductase] + 4 H2O (R05640, EC 1.14.14.154). Catalysed by sterol 14alpha-demethylase: 123883389.
Step 6: 4,4-Dimethyl-5alpha-cholesta-8,14,24-trien-3beta-ol => 14-Demethyllanosterol. 14-Demethyllanosterol + NADP+ <=> 4,4-Dimethyl-5alpha-cholesta-8,14,24-trien-3beta-ol + NADPH + H+ (R05639, EC 1.3.1.70). Catalysed by Delta14-sterol reductase: 123902709, 123904252.
Step 7: 14-Demethyllanosterol => 4alpha-Methylzymosterol-4-carboxylate. Reaction R07509. No gene is listed for this step.
Step 8: 4alpha-Methylzymosterol-4-carboxylate => 3-Keto-4-methylzymosterol. Reaction R07494. No gene is listed for this step.
Step 9: 3-Keto-4-methylzymosterol => 4alpha-Methylzymosterol. Reaction R07495. No gene is listed for this step.
Step 10: 4alpha-Methylzymosterol => 4alpha-Carboxy-5alpha-cholesta-8,24-dien-3beta-ol. Reaction R12403. No gene is listed for this step.
Step 11: 4alpha-Carboxy-5alpha-cholesta-8,24-dien-3beta-ol => Zymosterone. Reaction R12404. No gene is listed for this step.
Step 12: Zymosterone => Zymosterol. Reaction R12405. No gene is listed for this step.
Step 13: Zymosterol <=> 5alpha-Cholest-8-en-3beta-ol. Zymosterol + NADPH + H+ <=> 5alpha-Cholest-8-en-3beta-ol + NADP+ (R07498, EC 1.3.1.72). Catalysed by Delta24-sterol reductase: 123917714.
Step 14: 5alpha-Cholest-8-en-3beta-ol => Lathosterol. Lathosterol <=> 5alpha-Cholest-8-en-3beta-ol (R03353, EC 5.3.3.5). Catalysed by cholestenol Delta-isomerase: 123884162, 123884163, 123884400.
Step 15: Lathosterol => 7-Dehydrocholesterol. Lathosterol + 2 Ferrocytochrome b5 + Oxygen + 2 H+ <=> 7-Dehydrocholesterol + 2 Ferricytochrome b5 + 2 H2O (R07215, EC 1.14.19.20). Catalysed by Delta7-sterol 5-desaturase: 123910904.
Step 16: 7-Dehydrocholesterol => Cholesterol. Cholesterol + NAD+ <=> 7-Dehydrocholesterol + NADH + H+ (R01451, EC 1.3.1.21). Catalysed by 7-dehydrocholesterol reductase: 123906046. Alternatively: Cholesterol + NADP+ <=> 7-Dehydrocholesterol + NADPH + H+ (R01456, EC 1.3.1.21). Catalysed by 7-dehydrocholesterol reductase: 123906046.

[Further reactions]
- Zymosterol => Fecosterol. S-Adenosyl-L-methionine + Zymosterol <=> S-Adenosyl-L-homocysteine + Fecosterol (R04427, EC 2.1.1.41). Catalysed by sterol 24-C-methyltransferase: 123913735.
- beta-Sitosterol => Stigmasterol. beta-Sitosterol + NADPH + H+ + Oxygen <=> Stigmasterol + NADP+ + 2 H2O (R07489, EC 1.14.19.41). Catalysed by sterol 22-desaturase: 123898150, 123905820.
- Episterol => 5,7,24(28)-Ergostatrienol. Episterol + 2 Ferrocytochrome b5 + Oxygen + 2 H+ <=> 5,7,24(28)-Ergostatrienol + 2 Ferricytochrome b5 + 2 H2O (R07505). Catalysed by Delta7-sterol 5-desaturase: 123910904.
- 24-Methylenecholesterol => 24-epi-Campesterol. 24-Methylenecholesterol + NADPH + H+ <=> 24-epi-Campesterol + NADP+ (R11096, EC 1.3.1.-). Catalysed by Delta24-sterol reductase: 123917714.
- 24-epi-Campesterol => Brassicasterol. 24-epi-Campesterol + NADPH + H+ + Oxygen <=> Brassicasterol + NADP+ + 2 H2O (R11097, EC 1.14.19.41). Catalysed by sterol 22-desaturase: 123898150, 123905820.
- Lanosterol <=> 24,25-Dihydrolanosterol. Lanosterol + NADPH + H+ <=> 24,25-Dihydrolanosterol + NADP+ (R03689, EC 1.3.1.72). Catalysed by Delta24-sterol reductase: 123917714.
- Lanosterol => 4,4-Dimethyl-5alpha-cholesta-8,14,24-trien-3beta-ol. Lanosterol + 6 Reduced ferredoxin + 6 H+ + 3 Oxygen <=> 4,4-Dimethyl-5alpha-cholesta-8,14,24-trien-3beta-ol + Formate + 6 Oxidized ferredoxin + 4 H2O (R12323, EC 1.14.15.36). Catalysed by sterol 14alpha-demethylase: 123883389.
- 14-Demethyllanosterol <=> 4,4-Dimethyl-5alpha-cholesta-8-en-3beta-ol. 14-Demethyllanosterol + NADPH + H+ <=> 4,4-Dimethyl-5alpha-cholesta-8-en-3beta-ol + NADP+ (R07499, EC 1.3.1.72). Catalysed by Delta24-sterol reductase: 123917714.
- Zymosterol <=> 5alpha-Cholesta-7,24-dien-3beta-ol (R04804, EC 5.3.3.5). Catalysed by cholestenol Delta-isomerase: 123884162, 123884163, 123884400.
- 7-Dehydrodesmosterol <=> 7-Dehydrocholesterol. 7-Dehydrodesmosterol + NADPH + H+ <=> 7-Dehydrocholesterol + NADP+ (R07507, EC 1.3.1.72). Catalysed by Delta24-sterol reductase: 123917714.
- Lathosterol <=> 5alpha-Cholesta-7,24-dien-3beta-ol. Lathosterol + NADP+ <=> 5alpha-Cholesta-7,24-dien-3beta-ol + NADPH + H+ (R05703, EC 1.3.1.72). Catalysed by Delta24-sterol reductase: 123917714.
- Cholesterol <=> Desmosterol. Cholesterol + NADP+ <=> Desmosterol + H+ + NADPH (R01457, EC 1.3.1.72). Catalysed by Delta24-sterol reductase: 123917714.
- Cholesterol ester => Cholesterol. Cholesterol ester + H2O <=> Cholesterol + Fatty acid (R01462, EC 3.1.1.13). Catalysed by lysosomal acid lipase/cholesteryl ester hydrolase: 123891380, 123892732, 123902789; TAG lipase / steryl ester hydrolase / phospholipase A2 / LPA acyltransferase: 123890610, 123892281, 123902279.

[Modules complete in this genome]
- Phytosterol biosynthesis, squalene 2,3-epoxide => campesterol/sitosterol (M00917)
